Organism: Siccibacter turicensis. Proteins placed by automatic annotation (unreviewed entries).

Member: pyruvate, water dikinase (EC 2.7.9.2). Genes: C7G83_15770 (A0A2P8VG04)
  pyruvate + ATP + H2O = phosphoenolpyruvate + AMP + phosphate + 2 H(+) [RHEA:11364]
Member: glucose-6-phosphate isomerase (EC 5.3.1.9). Genes: pgi (C7G83_07025, A0A2P8VND2)
  alpha-D-glucose 6-phosphate = beta-D-fructose 6-phosphate [RHEA:11816]
Member: triose-phosphate isomerase (EC 5.3.1.1). Genes: tpiA (C7G83_18405, A0A2P8VF64)
  D-glyceraldehyde 3-phosphate = dihydroxyacetone phosphate [RHEA:18585]
Member: phosphoenolpyruvate carboxykinase (ATP) (EC 4.1.1.49). Genes: pckA (C7G83_12580, A0A2P8VHQ0)
  oxaloacetate + ATP = phosphoenolpyruvate + ADP + CO2 [RHEA:18617]

Pathway: gluconeogenesis (carbohydrate biosynthesis) in Siccibacter turicensis.
